A KEGG organism pathway
Organism: Opisthocomus hoazin (hoatzin) (Eukaryotes > Animals > Birds > other Neoaves)
Genes are placed on KEGG's reference pathway by orthology. The organism may not use every step.

## Reactions
  Malonyl-[acp] methyl ester => 3-Ketoglutaryl-[acp] methyl ester. Malonyl-[acp] methyl ester + Malonyl-[acyl-carrier protein] <=> 3-Ketoglutaryl-[acp] methyl ester + CO2 + Acyl-carrier protein (R10115, EC 2.3.1.179). Catalysed by 3-oxoacyl-[acyl-carrier-protein] synthase II: OXSM (104333304).
  Glutaryl-[acp] methyl ester => 3-Ketopimeloyl-[acp] methyl ester. Glutaryl-[acp] methyl ester + Malonyl-[acyl-carrier protein] <=> 3-Ketopimeloyl-[acp] methyl ester + CO2 + Acyl-carrier protein (R10119, EC 2.3.1.179). Catalysed by 3-oxoacyl-[acyl-carrier-protein] synthase II: OXSM.
  Biotin => Biotinyl-5'-AMP. ATP + Biotin <=> Diphosphate + Biotinyl-5'-AMP (R01074, EC 6.3.4.10, 6.3.4.11, 6.3.4.15, 6.3.4.9). Catalysed by biotin---protein ligase: HLCS (104327716).
  Biotinyl-5'-AMP => Holo-[carboxylase]. Biotinyl-5'-AMP + Apo-[carboxylase] <=> AMP + Holo-[carboxylase] (R05145, EC 6.3.4.10, 6.3.4.11, 6.3.4.15, 6.3.4.9). Catalysed by biotin---protein ligase: HLCS.
  Biocytin => L-Lysine + Biotin. Biocytin + H2O <=> Biotin + L-Lysine (R01077, EC 3.5.1.12). Catalysed by biotinidase: BTD (104333320).

This pathway is Biotin metabolism - Opisthocomus hoazin (hoatzin).
KEGG pathway oha00780
Class: Metabolism > Metabolism of cofactors and vitamins

Biotin (vitamin H or vitamin B7) is the essential cofactor of biotin-dependent carboxylases, such as pyruvate carboxylase and acetyl-CoA carboxylase. Mammals cannot synthesize biotin, while in bacteria, fungi, and plants it is synthesized from pimelate thioester through different pathways. In E. coli and many organisms, pimelate thioester is derived from malonyl-ACP. The pathway starts with the methylation to malonyl-ACP methyl ester, followed by the fatty acid chain elongation cycle to form pimeloyl-ACP methyl ester, which is then demethylated to form pimeloyl-ACP. Pimeloyl-ACP is converted to biotin through the final four steps in the biotin bicyclic ring assembly, which are conserved among biotin-producing organisms. In B. subtilis, biotin is derived from pimeloyl-ACP formed by oxidative cleavage of long-chain acyl-ACPs. Some bacteria synthesize biotin from pimeloyl-CoA derived from pimelate. Biotin is covalently attached to biotin-dependent carboxylase by biotin protein ligase, also known as holocarboxylase synthase in mammals, to form an active holocarboxylase. After degradation of the biotinylated carboxylase into biocytin, it is further degraded by biotinidase to release free biotin, which is recycled in holocarboxylase synthesis. Biotin is catabolized by beta-oxidation of the valeric acid side chain or oxidation of sulfur in the heterocyclic ring.
